EMBL GEMs Nesterenkonia jeotgali CD08 7: Glutamate metabolism
Organism: Nesterenkonia jeotgali CD08 7
5 reactions and 7 genes.
The model file names no subsystems; reactions are grouped by the subsystem or pathway that their identifiers have in BiGG, VMH, KEGG or MetaCyc, so a group may be only a fragment of its pathway.

1. Glutamine synthetase (GLNS), EC 6.3.1.2
   ATP + L-Glutamate + Ammonium => ADP + L-Glutamine + H+ + Phosphate  (cytosol)
   Genes: WP_058889266.1

2. Glutaminase (GLUN), EC 6.3.5.5
   L-Glutamine + H2O => L-Glutamate + Ammonium  (cytosol)
   Genes: WP_058887884.1 or WP_083504699.1

3. Glutamate dehydrogenase  NAD (GLUDxi), EC 1.4.1.4
   L-Glutamate + H2O + Nicotinamide adenine dinucleotide => 2-Oxoglutarate + H+ + Nicotinamide adenine dinucleotide - reduced + Ammonium  (cytosol)
   Genes: WP_083504778.1

4. Glutamate dehydrogenase (NADP) (GLUDy), EC 1.4.1.4
   L-Glutamate + H2O + Nicotinamide adenine dinucleotide phosphate <=> 2-Oxoglutarate + H+ + Nicotinamide adenine dinucleotide phosphate - reduced + Ammonium  (cytosol)
   Genes: WP_058889476.1

5. Glutamate synthase (NADPH) (GLUSy), EC 1.4.1.13
   2-Oxoglutarate + L-Glutamine + H+ + Nicotinamide adenine dinucleotide phosphate - reduced => 2 L-Glutamate + Nicotinamide adenine dinucleotide phosphate  (cytosol)
   Genes: WP_058888752.1 and WP_058888753.1

Genes: WP_058889266.1, WP_083504778.1, WP_058889476.1, WP_058887884.1, WP_083504699.1, WP_058888752.1, WP_058888753.1